Interferon gamma signaling

Organism: Dictyostelium discoideum
Source: Reactome R-DDI-877300; GO: type II interferon-mediated signaling pathway (GO:0060333)

Inferred computationally, by protein orthology, from the curated human pathway; names of forms and residue numbers follow that pathway's proteins.

References, PMID: 9462485, 18929502, 9143700, 14525967

Part of: Interferon Signaling
Child pathways:
- Regulation of IFNG signaling

Steps:

Step 1. Translocation of STAT1 dimer to nucleus
Equation: IFNG-activated factor (GAF) [cytosol] => p-STAT1 homodimer [nucleoplasm]
Where:
  IFNG-activated factor (GAF) = complex of 2 Homologues of p-S727,Y701-STAT1-1
  Homologues of p-S727,Y701-STAT1-1 = any of phospho-dstA(1-750) {O4'-phospho-L-tyrosine at 701, O-phospho-L-serine at 727}, p-S727,Y701-STAT1-1 (DDB_G0293846), phospho-dstC(1-750) {O4'-phospho-L-tyrosine at 701, O-phospho-L-serine at 727}, p-S727,Y701-STAT1-1 (DDB_G0290073), p-S727,Y701-STAT1-1 (DDB_G0279767), phospho-dstB(1-750) {O4'-phospho-L-tyrosine at 701, O-phospho-L-serine at 727}, phospho-dstD(1-750) {O4'-phospho-L-tyrosine at 701, O-phospho-L-serine at 727}
  p-S727,Y701-STAT1-1 (DDB_G0293846): with O4'-phospho-L-tyrosine at 701, O-phospho-L-serine at 727
  p-S727,Y701-STAT1-1 (DDB_G0290073): with O4'-phospho-L-tyrosine at 701, O-phospho-L-serine at 727
  p-S727,Y701-STAT1-1 (DDB_G0279767): with O4'-phospho-L-tyrosine at 701, O-phospho-L-serine at 727
  p-STAT1 homodimer = complex of 2 Homologues of p-S727,Y701-STAT1-1
References, PMID: 7510216, 12915721, 10982844
Leads on, in another pathway, to: PIAS1 binds p-STAT1 dimer (in Regulation of IFNG signaling)

Members (sub-pathways included) (11): DDB_G0267886, DDB_G0274743, DDB_G0279767, DDB_G0280603, DDB_G0290073, DDB_G0293846, SUMO, dstA, dstB, dstC, dstD